A KEGG organism pathway
Organism: Pseudomonas tructae (Prokaryotes > Bacteria > other Gammaproteobacteria > Pseudomonas)
The steps and any description are KEGG's general ones. This genome's genes are matched to them by orthology.

[Reactions]
* Homogentisate => 4-Maleylacetoacetate. Homogentisate + Oxygen <=> 4-Maleylacetoacetate (R02519, EC 1.13.11.5). Catalysed by homogentisate 1,2-dioxygenase: EXN22_05780.
* 4-Maleylacetoacetate <=> 4-Fumarylacetoacetate (R03181, EC 5.2.1.2). Catalysed by maleylacetoacetate isomerase: maiA (EXN22_05790).
* 4-Fumarylacetoacetate => Fumarate + Acetoacetate. Acetoacetate + Fumarate <=> 4-Fumarylacetoacetate + H2O (R01364, EC 3.7.1.2). Catalysed by fumarylacetoacetase: fahA (EXN22_05785).
* Acrylic acid => Propenoyl-CoA. Acetyl-CoA + Acrylic acid <=> Acetate + Propenoyl-CoA (R05509, EC 2.8.3.12). Catalysed by glutaconate CoA-transferase, subunit A: EXN22_22280; glutaconate CoA-transferase, subunit B: EXN22_22275.
* Acrylamide => Acrylic acid. Acrylic acid + Ammonia <=> Acrylamide + H2O (R05551, EC 3.5.1.4). Catalysed by amidase: EXN22_11865, EXN22_21215.
* Phenylacetaldehyde => Phenylacetic acid. Phenylacetaldehyde + NAD+ + H2O <=> Phenylacetic acid + NADH + H+ (R02536, EC 1.2.1.39). Catalysed by phenylacetaldehyde dehydrogenase: EXN22_16490.
* 2-Phenylacetamide => Phenylacetic acid. 2-Phenylacetamide + H2O <=> Phenylacetic acid + Ammonia (R02540, EC 3.5.1.4). Catalysed by amidase: EXN22_11865, EXN22_21215.
* Phenylacetonitrile => Phenylacetic acid. Phenylacetonitrile + 2 H2O <=> Phenylacetic acid + Ammonia (R07855, EC 3.5.5.1). Catalysed by nitrilase: EXN22_10700.

Name of this pathway: Styrene degradation - Pseudomonas tructae
KEGG pathway ptk00643
Class: Metabolism > Xenobiotics biodegradation and metabolism
